A KEGG organism pathway
Organism: Trichodesmium erythraeum (Prokaryotes > Bacteria > Cyanobacteriota > Trichodesmium)
The steps and any description are KEGG's general ones. This genome's genes are matched to them by orthology.

Reactions:
  Dolichyl phosphate D-mannose + [Protein]-L-serine <=> Dolichyl phosphate + G13027 (R07620, EC 2.4.1.109). Catalysed by dolichyl-phosphate-mannose-protein mannosyltransferase: Tery_0870.
  UDP-N-acetyl-D-glucosamine + [Protein]-L-serine <=> UDP + G12573 (R09304, EC 2.4.1.255). Catalysed by protein O-GlcNAc transferase: Tery_2167, Tery_2526, Tery_4945.

This pathway is Other types of O-glycan biosynthesis - Trichodesmium erythraeum.
KEGG pathway ter00514
Class: Metabolism > Glycan biosynthesis and metabolism

O-linked glycosylation is the attachment of monosaccharides to the hydroxyl groups of amino acids, mostly serine and threonine, and is found in eukaryotes, archaea and bacteria. O-glycans exhibit diverse types of modifications where the innermost monosaccharide is N-acetylgalactosamine (map00512), mannose in mammals (map00515), and others (this map) including N-acetylglucosamine, fucose, glucose, galactose, mannose in yeast and arabinose in plants.
